MapMan bin: Cell wall organisation > cutin and suberin > cuticular lipid formation > monoacylglyceryl ester monomer biosynthesis > cutin sn-glycerol-3-phosphate acyltransferase
Species: Davidia involucrata
Database: MapMan bin assignment (PLAZA 5.0)
Identifier: 21.9.1.5.1
Parent bin: Cell wall organisation > cutin and suberin > cuticular lipid formation > monoacylglyceryl ester monomer biosynthesis

Genes assigned to this bin (3):
- Dinv37070
- Dinv37067
- Dinv14538
